Organism: Acinetobacter haemolyticus CIP 64.3 = MTCC 9819. Proteins placed by automatic annotation (unreviewed entries).

Sub-pathway: L-threonine from L-aspartate
Step 1 of 5: aspartate kinase (EC 2.7.2.4). Genes: F927_02056 (N9F4C1)
  L-aspartate + ATP = 4-phospho-L-aspartate + ADP [RHEA:23776]
Step 2 of 5: aspartate-semialdehyde dehydrogenase (EC 1.2.1.11). Genes: asd (F927_02716, N9G9G2)
  L-aspartate 4-semialdehyde + phosphate + NADP(+) = 4-phospho-L-aspartate + NADPH + H(+) [RHEA:24284]
Step 3 of 5: homoserine dehydrogenase (EC 1.1.1.3). Genes: F927_02917 (N9GGK6)
  L-homoserine + NAD(+) = L-aspartate 4-semialdehyde + NADH + H(+) [RHEA:15757]
Step 4 of 5: homoserine kinase (EC 2.7.1.39). Genes: thrB (F927_00756, N9GT55)
  L-homoserine + ATP = O-phospho-L-homoserine + ADP + H(+) [RHEA:13985]
Step 5 of 5: threonine synthase (EC 4.2.3.1). Genes: F927_02918 (N9F1D3)
  O-phospho-L-homoserine + H2O = L-threonine + phosphate [RHEA:10840]

Pathway: L-threonine biosynthesis (amino-acid biosynthesis) in Acinetobacter haemolyticus CIP 64.3 = MTCC 9819.
